Organism: Zoysia japonica ssp. nagirizaki
Source: MapMan bin assignment (PLAZA 5.0)

Hydroxymethyltransferase (2):
Zjn_sc00061.1.g01040.1.sm.mkhc, Zjn_sc00061.1.g01050.1.sm.mkhc

MapMan bin: Amino acid metabolism > biosynthesis > serine family > glycine
Identifier: 4.1.4.3
Parent bin: Amino acid metabolism > biosynthesis > serine family
Child terms with annotated genes: Amino acid metabolism > biosynthesis > serine family > glycine > serine hydroxymethyltransferase (SHM) (2)
